POLB-Dependent Long Patch Base Excision Repair

Organism: Mus musculus
Source: Reactome R-MMU-110362

Inferred computationally, by protein orthology, from the curated human pathway; names of forms and residue numbers follow that pathway's proteins.

Evidence (PubMed): 15561706, 9214649, 11440997, 15135726, 11340072, 9685411, 12200445, 11554294

Part of: Resolution of AP sites via the multiple-nucleotide patch replacement pathway

Steps, following the curated links (steps without a link are placed after those that make their inputs):

(1) PARP1,PARP2 dimers and FEN1 bind POLB and displace APEX1 from damaged AP site
Reaction: FEN1 + POLB:APEX1:SSB(3'dNMP-displaced 5'ddRP)-dsDNA + PARP1,PARP2 dimers => PARP1,PARP2:FEN1:POLB:SSB(3'dNMP-displaced 5'ddRP)-dsDNA + APEX1
Takes place in: nucleoplasm
Positive regulators: PARG
Where:
  POLB:APEX1:SSB(3'dNMP-displaced 5'ddRP)-dsDNA = complex of APEX1, POLB, Ghost homologue of SSB(3'dNMP-displaced 5'ddRP)-dsDNA
  PARP1,PARP2 dimers = complex of 2 PARP1,PARP2
  PARP1,PARP2 = any of PARP1, PARP2
  PARP1,PARP2:FEN1:POLB:SSB(3'dNMP-displaced 5'ddRP)-dsDNA = complex of FEN1, POLB, Ghost homologue of SSB(3'dNMP-displaced 5'ddRP)-dsDNA, PARP1,PARP2 dimers
Evidence (PubMed): 11440997, 17548475, 15135726, 11340072, 9804757, 10364231, 12727891
Follows, from another pathway: POLB incorporates the first 3' dNMP and displaces 5'ddRP at SSB site (in Resolution of AP sites via the multiple-nucleotide patch replacement pathway)
Leads to: step 2

(2) POLB-mediated DNA strand displacement synthesis
Reaction: PARP1,PARP2:FEN1:POLB:SSB(3'dNMP-displaced 5'ddRP)-dsDNA + 10 dNTP => PARP1,PARP2:FEN1:POLB:SSB(3'poly-dNMP-displaced 5'ddRP-FLAP)-dsDNA + 10 PPi
Takes place in: nucleoplasm
Catalyst: PARP1,PARP2:FEN1:POLB:SSB(3'dNMP-displaced 5'ddRP)-dsDNA, DNA-directed DNA polymerase activity (active unit: POLB) (EC 2.7.7.7)
Where:
  dNTP = 2'-deoxyribonucleoside triphosphate
  PARP1,PARP2:FEN1:POLB:SSB(3'poly-dNMP-displaced 5'ddRP-FLAP)-dsDNA = complex of FEN1, Ghost homologue of SSB(3'poly-dNMP-displaced 5'ddRP-FLAP)-dsDNA, POLB, PARP1,PARP2 dimers
Evidence (PubMed): 15561706, 9214649, 11440997, 11340072
Leads to: step 3

(3) PARP1,PARP2 dimers bound to FEN1 and POLB autoPARylate
Reaction: PARP1,PARP2:FEN1:POLB:SSB(3'poly-dNMP-displaced 5'ddRP-FLAP)-dsDNA + NAD => NAM + PAR-PARP1,PAR-PARP2:FEN1:POLB:SSB(3'poly-dNMP-displaced 5'ddRP-FLAP)-dsDNA
Takes place in: nucleoplasm
Catalyst: PARP1,PARP2:FEN1:POLB:SSB(3'poly-dNMP-displaced 5'ddRP-FLAP)-dsDNA, NAD+ poly-ADP-ribosyltransferase activity (active unit: PARP1,PARP2 dimers) (EC 2.4.2.30)
Where:
  NAM = nicotinamide
  PAR-PARP1,PAR-PARP2:FEN1:POLB:SSB(3'poly-dNMP-displaced 5'ddRP-FLAP)-dsDNA = complex of FEN1, PAR-PARP1,PAR-PARP2 dimers, Ghost homologue of SSB(3'poly-dNMP-displaced 5'ddRP-FLAP)-dsDNA, POLB
  PAR-PARP1,PAR-PARP2 dimers = complex of 2 PAR-PARP1,PAR-PARP2
  PAR-PARP1,PAR-PARP2 = any of PAR-PARP1 (Parp1), PAR-PARP2 (Parp2)
  PAR-PARP1 (Parp1): with L-glutamyl-5-poly(ADP-ribose)
  PAR-PARP2 (Parp2): with L-glutamyl-5-poly(ADP-ribose)
Evidence (PubMed): 11440997, 8003475
Leads to: step 4

(4) PAR-PARP1,PAR-PARP2 dissociate from FEN1 and POLB
Reaction: PAR-PARP1,PAR-PARP2:FEN1:POLB:SSB(3'poly-dNMP-displaced 5'ddRP-FLAP)-dsDNA => PAR-PARP1,PAR-PARP2 dimers + FEN1:POLB:SSB(3'poly-dNMP-displaced 5'ddRP-FLAP)-dsDNA
Takes place in: nucleoplasm
Where:
  FEN1:POLB:SSB(3'poly-dNMP-displaced 5'ddRP-FLAP)-dsDNA = complex of FEN1, Ghost homologue of SSB(3'poly-dNMP-displaced 5'ddRP-FLAP)-dsDNA, POLB
Evidence (PubMed): 15193131, 19778542, 20573551, 21183466, 15731342, 6278323
Leads to: step 5

(5) PARG dePARylates PARP1,PARP2
Reaction: PAR-PARP1,PAR-PARP2 dimers + H2O => ADP-D-ribose + PARP1,PARP2 dimers
Takes place in: nucleoplasm
Catalyst: PARG, poly(ADP-ribose) glycohydrolase activity (EC 3.2.1.143)
Evidence (PubMed): 21398629, 17548475, 15607977

(6) LIG1 binds POLB at long-patch BER site
Reaction: LIG1 + POLB:SSB(3'poly-dNMP)-dsDNA => LIG1:POLB:SSB(3'poly-dNMP)-dsDNA
Takes place in: nucleoplasm
Where:
  POLB:SSB(3'poly-dNMP)-dsDNA = complex of Ghost homologue of SSB(3'poly-dNMP)-dsDNA, POLB
  LIG1:POLB:SSB(3'poly-dNMP)-dsDNA = complex of LIG1, POLB:SSB(3'poly-dNMP)-dsDNA
Evidence (PubMed): 8663274, 9685411, 12200445, 19329425, 11554294
Leads to: step 7

(7) LIG1 bound to POLB ligates SSB
Reaction: LIG1:POLB:SSB(3'poly-dNMP)-dsDNA => LIG1:POLB:dsDNA
Takes place in: nucleoplasm
Catalyst: LIG1:POLB:SSB(3'poly-dNMP)-dsDNA, DNA ligase activity (active unit: LIG1) (EC 6.5.1)
Where:
  LIG1:POLB:dsDNA = complex of LIG1, POLB, Ghost homologue of dsDNA
Evidence (PubMed): 8264597, 12200445, 19329425, 11554294

(8) ADPRHL2 hydrolyses poly(ADP-ribose)
Reaction: poly(ADP-ribose) + H2O => ADP-ribose + poly(ADP-ribose)
Takes place in: mitochondrial matrix
Catalyst: ADPRHL2 (Adprs), poly(ADP-ribose) glycohydrolase activity (EC 3.2.1.143)
Where:
  ADP-ribose = ADP-D-ribose(2-)
Evidence (PubMed): 16278211, 17991898, 22433848

Genes (8): Adprs, Apex1, Fen1, Lig1, Parg, Parp1, Parp2, Polb